Pathway: Fructose and mannose metabolism - Pseudomonas moorei
KEGG pathway pmor00051
Organism: Pseudomonas moorei (Prokaryotes > Bacteria > other Gammaproteobacteria > Pseudomonas)
Projected from a reference pathway through KEGG orthologs, so not all of it need apply to this organism.
Class: Metabolism > Carbohydrate metabolism

GDP-Man biosynthesis, Fru-6P => GDP-Man (module M01000, complete in this genome):
1. D-Fructose 6-phosphate <=> D-Mannose 6-phosphate. D-Mannose 6-phosphate <=> D-Fructose 6-phosphate (R00772, EC 5.3.1.8). Catalysed by mannose-1-phosphate guanylyltransferase / mannose-6-phosphate isomerase: PMm318_A01930.
2. D-Mannose 6-phosphate <=> D-Mannose 1-phosphate (R01818, EC 5.4.2.8). Catalysed by phosphomannomutase / phosphoglucomutase: PMm318_A10700.
3. D-Mannose 1-phosphate => GDP-mannose. GTP + D-Mannose 1-phosphate <=> Diphosphate + GDP-mannose (R00885, EC 2.7.7.13). Catalysed by mannose-1-phosphate guanylyltransferase / mannose-6-phosphate isomerase: PMm318_A01930.

Further reactions:
D-Fructose => D-Fructose 6-phosphate. ATP + D-Fructose <=> ADP + D-Fructose 6-phosphate (R00760, EC 2.7.1.4). Catalysed by fructokinase: PMm318_A44440.
D-Fructose 1,6-bisphosphate => D-Fructose 6-phosphate. D-Fructose 1,6-bisphosphate + H2O <=> D-Fructose 6-phosphate + Orthophosphate (R00762, EC 3.1.3.11). Catalysed by fructose-1,6-bisphosphatase I: PMm318_A15050.
D-Fructose 1,6-bisphosphate <=> D-Glyceraldehyde 3-phosphate. D-Fructose 1,6-bisphosphate <=> Glycerone phosphate + D-Glyceraldehyde 3-phosphate (R01068, EC 4.1.2.13). Catalysed by fructose-bisphosphate aldolase, class II: fba (PMm318_A08020).
D-Glyceraldehyde 3-phosphate <=> Glycerone phosphate (R01015, EC 5.3.1.1). Catalysed by triosephosphate isomerase (TIM): tpiA (PMm318_A19600).
D-Fructose 1-phosphate <=> Glycerone phosphate + D-Glyceraldehyde (R02568, EC 4.1.2.13). Catalysed by fructose-bisphosphate aldolase, class II: fba.
D-Fructose 1-phosphate => D-Fructose 1,6-bisphosphate. ATP + D-Fructose 1-phosphate <=> ADP + D-Fructose 1,6-bisphosphate (R13203, EC 2.7.1.56). Catalysed by 1-phosphofructokinase: pfkB (PMm318_A19790).
D-Fructose => D-Fructose 1-phosphate. Protein N(pi)-phospho-L-histidine + D-Fructose <=> Protein histidine + D-Fructose 1-phosphate (R03232, EC 2.7.1.202). Catalysed by fructose PTS system EIIBC or EIIC component: PMm318_A19800.
GDP-mannose => GDP-D-mannuronate. GDP-mannose + H2O + 2 NAD+ <=> GDP-D-mannuronate + 2 NADH + 2 H+ (R00880, EC 1.1.1.132). Catalysed by GDP-mannose 6-dehydrogenase: PMm318_A01820.
GDP-D-mannuronate => (beta-D-Mannuronate)n. GDP-D-mannuronate + (beta-D-Mannuronate)n <=> (beta-D-Mannuronate)n + GDP (R08692, EC 2.4.1.33). Catalysed by mannuronan synthase: alg8 (PMm318_A01830); mannuronan synthase: PMm318_A01840.
(beta-D-Mannuronate)n <=> (Alginate)n (R08693, EC 5.1.3.37). Catalysed by mannuronan 5-epimerase: algG (PMm318_A01870).
(Alginate)n <=> Oligouronide with 4-deoxy-alpha-L-erythro-hex-4-enopyranuronosyl group (R03706, EC 4.2.2.3). Catalysed by poly(beta-D-mannuronate) lyase: PMm318_A01890.
Mannitol <=> D-Fructose. Mannitol + NAD+ <=> D-Fructose + NADH + H+ (R00868, EC 1.1.1.67). Catalysed by mannitol 2-dehydrogenase: PMm318_A44420.
D-Mannitol 1-phosphate <=> Mannitol. D-Mannitol 1-phosphate + H2O <=> Mannitol + Orthophosphate (R02167, EC 3.1.3.22). Catalysed by mannitol-1-/sugar-/sorbitol-6-phosphatase: PMm318_A49310.

Modules complete in this genome:
GDP-Man biosynthesis, Fru-6P => GDP-Man (M01000)
